A KEGG organism pathway
Organism: Amycolatopsis sp. YIM 10 (Prokaryotes > Bacteria > Actinomycetota > Amycolatopsis)
Projected from a reference pathway through KEGG orthologs, so not all of it need apply to this organism.

## Reactions
* Succinate + Quinone => Fumarate + Hydroquinone. Quinone + Succinate <=> Hydroquinone + Fumarate (R02164, EC 1.3.5.1). Catalysed by succinate dehydrogenase flavoprotein subunit: sdhA2 (YIM_43320), sdhA1 (YIM_13125), frdA (YIM_19355); succinate dehydrogenase iron-sulfur subunit: sdhB (YIM_43325), frdB1 (YIM_13130), frdB2 (YIM_19350); succinate dehydrogenase cytochrome b subunit: YIM_43310, YIM_19360; succinate dehydrogenase membrane anchor subunit: YIM_43315.
* Ubiquinone + NADH + H+ => Ubiquinol + NAD+. Ubiquinone + NADH + H+ + 4 H+ <=> Ubiquinol + NAD+ + 4 H+ (R11945, EC 7.1.1.2). Catalysed by NADH-quinone oxidoreductase subunit A: ndhC (YIM_45125); NADH-quinone oxidoreductase subunit B: nqo6 (YIM_45120); NADH-quinone oxidoreductase subunit C: nuoC1 (YIM_45115); NADH-quinone oxidoreductase subunit D: nqo5 (YIM_45110); NADH-quinone oxidoreductase subunit E: nuoE (YIM_45105); NADH-quinone oxidoreductase subunit F: nqo4 (YIM_45100); NADH-quinone oxidoreductase subunit G: nqo3 (YIM_45095); NADH-quinone oxidoreductase subunit H: nqo2 (YIM_45090); NADH-quinone oxidoreductase subunit I: nqo1 (YIM_45085); NADH-quinone oxidoreductase subunit J: YIM_45080; NADH-quinone oxidoreductase subunit K: YIM_45075; NADH-quinone oxidoreductase subunit L: YIM_45070; NADH-quinone oxidoreductase subunit M: nuoM (YIM_45065); NADH-quinone oxidoreductase subunit N: nuoN (YIM_45060).

## Other genes on the map
* YIM_40465: NADH dehydrogenase-like protein [K03885; EC 1.6.5.9]
* YIM_04910: NADH dehydrogenase-like protein [K03885; EC 1.6.5.9]
* yjlD2 (YIM_28360): NADH dehydrogenase-like protein YjlD [K03885; EC 1.6.5.9]
* yjlD1 (YIM_24640): NADH dehydrogenase-like protein YjlD [K03885; EC 1.6.5.9]
* ndh (YIM_41975): NADH dehydrogenase [K03885; EC 1.6.5.9]
* aioB (YIM_12355): Arsenite oxidase subunit AioB precursor [K03890; EC 7.1.1.8]
* qcrB (YIM_12360): Menaquinol-cytochrome c reductase cytochrome b subunit [K03891; EC 7.1.1.8]
* qcrC (YIM_12350): Menaquinol-cytochrome c reductase cytochrome c subunit [K03889; EC 7.1.1.8]
* ctaB (YIM_18085): Protoheme IX farnesyltransferase [K02257; EC 2.5.1.141]
* ctaF (YIM_12330): Cytochrome c oxidase polypeptide 4 [K27109; EC 7.1.1.9]
* ctaE (YIM_12345): Cytochrome c oxidase subunit 3 [K02276; EC 7.1.1.9]
* ctaD2 (YIM_41750): Cytochrome c oxidase subunit 1 [K02274; EC 7.1.1.9]
* ctaD1 (YIM_14895): Cytochrome c oxidase subunit 1 [K02274; EC 7.1.1.9]
* ctaC (YIM_12325): Cytochrome c oxidase subunit 2 precursor [K02275; EC 7.1.1.9]
* ctaA (YIM_18125): Heme A synthase [K02259; EC 1.17.99.9]
* cydA2 (YIM_42465): Cytochrome bd ubiquinol oxidase subunit 1 [K00425; EC 7.1.1.7]
* cydA1 (YIM_00840): Cytochrome bd ubiquinol oxidase subunit 1 [K00425; EC 7.1.1.7]
* cydB2 (YIM_42470): Cytochrome bd-I ubiquinol oxidase subunit 2 [K00426; EC 7.1.1.7]
* cydB1 (YIM_00845): Cytochrome bd-I ubiquinol oxidase subunit 2 [K00426; EC 7.1.1.7]
* yliI7 (YIM_44335): Soluble aldose sugar dehydrogenase YliI precursor [K08738]
* gdhB1 (YIM_10790): Quinoprotein glucose dehydrogenase B precursor [K08738]
* xlnA8 (YIM_23520): Endo-1,4-beta-xylanase A precursor [K08738]
* atpA (YIM_06390): ATP synthase subunit alpha [K02111; EC 7.1.2.2, 7.2.2.1]
* atpD (YIM_06400): ATP synthase subunit beta [K02112; EC 7.1.2.2, 7.2.2.1]
* atpG (YIM_06395): ATP synthase gamma chain [K02115]
* atpH (YIM_06385): ATP synthase subunit delta [K02113]
* atpC (YIM_06405): ATP synthase epsilon chain [K02114]
* atpB (YIM_06370): ATP synthase subunit a [K02108]
* atpF (YIM_06380): ATP synthase subunit b [K02109]
* YIM_06375: F0F1 ATP synthase subunit C [K02110]
* YIM_37645: F0F1 ATP synthase subunit C [K02110]
* ppa (YIM_02580): Inorganic pyrophosphatase [K01507; EC 3.6.1.1]
* ppk (YIM_10175): Polyphosphate kinase [K00937; EC 2.7.4.1]

The pathway described above: Oxidative phosphorylation - Amycolatopsis sp. YIM 10
KEGG pathway amyy00190
Class: Metabolism > Energy metabolism

## Modules complete in this genome
* NADH:quinone oxidoreductase, prokaryotes (M00144)
* Succinate dehydrogenase, prokaryotes (M00149)
* Cytochrome bc1 complex respiratory unit (M00151)
* Cytochrome c oxidase, prokaryotes (M00155)
* F-type ATPase, prokaryotes and chloroplasts (M00157)
